# Protein translocation > nucleus > nucleocytoplasmic transport > nuclear pore complex (NPC) > central subcomplex

Organism: Marchantia polymorpha
Source: MapMan bin assignment (PLAZA 5.0)

Protein translocation > nucleus > nucleocytoplasmic transport > nuclear pore complex (NPC) > central subcomplex > nucleoporin (NUP98) (1):
Mapoly0028s0046

Protein translocation > nucleus > nucleocytoplasmic transport > nuclear pore complex (NPC) > central subcomplex > nucleoporin (NUP62) (1):
- Mapoly0005s0221

Protein translocation > nucleus > nucleocytoplasmic transport > nuclear pore complex (NPC) > central subcomplex > nucleoporin (NUP58) (2):
- Mapoly0016s0112
- Mapoly0027s0041

Protein translocation > nucleus > nucleocytoplasmic transport > nuclear pore complex (NPC) > central subcomplex > nucleoporin (NUP54) (1):
- Mapoly0010s0010

Protein translocation > nucleus > nucleocytoplasmic transport > nuclear pore complex (NPC) > central subcomplex > nucleoporin (NUP35) (1):
Mapoly0014s0033

Identifier: 23.5.1.1.6
Parent bin: Protein translocation > nucleus > nucleocytoplasmic transport > nuclear pore complex (NPC)
Child terms with annotated genes: Protein translocation > nucleus > nucleocytoplasmic transport > nuclear pore complex (NPC) > central subcomplex > nucleoporin (NUP98) (1); Protein translocation > nucleus > nucleocytoplasmic transport > nuclear pore complex (NPC) > central subcomplex > nucleoporin (NUP62) (1); Protein translocation > nucleus > nucleocytoplasmic transport > nuclear pore complex (NPC) > central subcomplex > nucleoporin (NUP58) (2); Protein translocation > nucleus > nucleocytoplasmic transport > nuclear pore complex (NPC) > central subcomplex > nucleoporin (NUP54) (1); Protein translocation > nucleus > nucleocytoplasmic transport > nuclear pore complex (NPC) > central subcomplex > nucleoporin (NUP35) (1)
